Organism: Arenimonas oryziterrae DSM 21050 = YC6267. Proteins placed by automatic annotation (unreviewed entries).

Member: molybdopterin synthase (EC 2.8.1.12). Genes: N789_05030 (A0A091AQF4)
  2 [molybdopterin-synthase sulfur-carrier protein]-C-terminal-Gly-aminoethanethioate + cyclic pyranopterin phosphate + H2O = molybdopterin + 2 [molybdopterin-synthase sulfur-carrier protein]-C-terminal Gly-Gly + 2 H(+) [RHEA:26333]
Member: molybdopterin molybdotransferase (EC 2.10.1.1). Genes: N789_00045 (A0A091BJF6)
  adenylyl-molybdopterin + molybdate = Mo-molybdopterin + AMP + H(+) [RHEA:35047]
Member: GTP 3',8-cyclase (EC 4.1.99.22). Genes: moaA (N789_05045, A0A091AQ24)
  GTP + AH2 + S-adenosyl-L-methionine = (8S)-3',8-cyclo-7,8-dihydroguanosine 5'-triphosphate + 5'-deoxyadenosine + L-methionine + A + H(+) [RHEA:49576]
Member: cyclic pyranopterin monophosphate synthase (EC 4.6.1.17). Genes: N789_05040 (A0A091APE6)
  (8S)-3',8-cyclo-7,8-dihydroguanosine 5'-triphosphate = cyclic pyranopterin phosphate + diphosphate [RHEA:49580]
Other members. Genes: N789_08620 (A0A091AVN4), N789_05035 (A0A091B9W8)

Pathway: molybdopterin biosynthesis (cofactor biosynthesis) in Arenimonas oryziterrae DSM 21050 = YC6267.
